Lipoprotein biosynthesis (signal peptide cleavage) in Tessaracoccus flavus

Class: Protein modification. Proteins placed by automatic annotation (unreviewed entries).

Other members. Genes: lspA (RPIT_04070, A0A1Q2CDD5)
